# ATP-dependent chromatin remodeling - Ficedula albicollis (collared flycatcher)
KEGG pathway fab03082
Organism: Ficedula albicollis (collared flycatcher) (Eukaryotes > Animals > Birds > Passeriformes)
Projected from a reference pathway through KEGG orthologs, so not all of it need apply to this organism.
Class: Genetic Information Processing > Chromosome

Genes:
SMARCA5 (101813290): SWI/SNF related, matrix associated, actin dependent regulator of chromatin, subfamily a, member 5 [K11654; EC 5.6.2.-]
BAZ1A (101815269): bromodomain adjacent to zinc finger domain 1A [K11655]
BAZ1B (101812193): bromodomain adjacent to zinc finger domain 1B [K11658]
BAZ2A (101820848): bromodomain adjacent to zinc finger domain 2A [K15224]
BAZ2B (101819957): bromodomain adjacent to zinc finger domain 2B [K26167]
CHRAC1 (101813678): chromatin accessibility complex 1 [K11656]
POLE3 (101819577): DNA polymerase epsilon 3, accessory subunit [K02326; EC 2.7.7.7]
RSF1 (101817576): remodeling and spacing factor 1 [K11657]
SMARCA1 (101808264): SWI/SNF related, matrix associated, actin dependent regulator of chromatin, subfamily a, member 1 [K11727; EC 5.6.2.-]
BPTF (101817616): bromodomain PHD finger transcription factor [K11728]
RBBP4 (101815679): RB binding protein 4, chromatin remodeling factor [K10752]
RBBP7 (101812272): RB binding protein 7, chromatin remodeling factor [K11659]
CECR2 (101815455): cat eye syndrome chromosome region, candidate 2 [K25830]
CHD4 (101813593): chromodomain helicase DNA binding protein 4 [K11643; EC 5.6.2.-]
HDAC2 (101809249): histone deacetylase 2 [K06067; EC 3.5.1.98]
HDAC1 (101819193): histone deacetylase 1 [K06067; EC 3.5.1.98]
MBD3 (101806139): methyl-CpG binding domain protein 3 [K11591]
MTA3 (101809969): metastasis associated 1 family member 3 [K11660]
MTA1 (101812577): metastasis associated 1 [K11660]
GATAD2A (101806266): GATA zinc finger domain containing 2A [K23194]
GATAD2B (101813467): GATA zinc finger domain containing 2B [K23194]
PHF6 (101815693): PHD finger protein 6 [K23310]
CDK2AP1 (101820164): cyclin dependent kinase 2 associated protein 1 [K26454]
CDK2AP2 (101819480): cyclin dependent kinase 2 associated protein 2 [K26455]
SMARCA4 (101815444): SWI/SNF related, matrix associated, actin dependent regulator of chromatin, subfamily a, member 4 [K11647; EC 5.6.2.-]
SMARCA2 (101821220): SWI/SNF related, matrix associated, actin dependent regulator of chromatin, subfamily a, member 2 [K11647; EC 5.6.2.-]
SMARCB1 (101816714): SWI/SNF related, matrix associated, actin dependent regulator of chromatin, subfamily b, member 1 [K11648]
SMARCC1 (101820202): SWI/SNF related, matrix associated, actin dependent regulator of chromatin subfamily c member 1 [K11649]
SMARCD2 (101808239): SWI/SNF related, matrix associated, actin dependent regulator of chromatin, subfamily d, member 2 [K11650]
SMARCD3 (101812347): SWI/SNF related, matrix associated, actin dependent regulator of chromatin, subfamily d, member 3 [K11650]
SMARCD1 (101816341): SWI/SNF related, matrix associated, actin dependent regulator of chromatin, subfamily d, member 1 [K11650]
SMARCE1 (101812790): SWI/SNF related, matrix associated, actin dependent regulator of chromatin, subfamily e, member 1 [K11651]
101808355: actin, cytoplasmic type 5 [K05692]
ACTB (101813373): actin beta [K05692]
ACTG1 (101815742): actin gamma 1 [K05692]
ACTL6A (101813365): actin like 6A [K11340]
101818562: actin-like protein 6B [K11652]
BCL7A (101811474): BCL tumor suppressor 7A [K25605]
BCL7B (101819003): BCL tumor suppressor 7B [K25605]
SS18L1 (101806134): SS18L1, nBAF chromatin remodeling complex subunit [K15623]
SS18 (101813607): SS18, nBAF chromatin remodeling complex subunit [K15623]
ARID1B (101811638): AT-rich interaction domain 1B [K11653]
ARID1A (101815098): AT-rich interaction domain 1A [K11653]
DPF3 (101809529): double PHD fingers 3 [K22198]
DPF2 (101817051): double PHD fingers 2 [K13196]
ARID2 (101814987): AT-rich interaction domain 2 [K11765]
PBRM1 (101815423): polybromo 1 [K11757]
BRD7 (101807975): bromodomain containing 7 [K11723]
PHF10 (101816441): PHD finger protein 10 [K22197]
BRD9 (101814728): bromodomain containing 9 [K22184]
BICRAL (101808405): GLTSCR1 like [K25613]
INO80 (101819481): INO80 complex subunit [K11665; EC 5.6.2.-]
INO80C (101818766): INO80 complex subunit C [K11667]
INO80D (101808618): INO80 complex subunit D [K11668]
NFRKB (101807856): nuclear factor related to kappaB binding protein [K11671]
UCHL5 (101807637): ubiquitin C-terminal hydrolase L5 [K05610; EC 3.4.19.12]
RUVBL1 (101810883): RuvB like AAA ATPase 1 [K04499; EC 5.6.2.4]
ACTR5 (101807103): ARP5 actin-related protein 5 homolog [K11672]
ACTR8 (101819246): ARP8 actin-related protein 8 homolog [K11673]
YY1 (101817661): YY1 transcription factor [K09201]
DMAP1 (101821868): DNA methyltransferase 1 associated protein 1 [K11324]
YEATS4 (101810160): YEATS domain containing 4 [K11341]
VPS72 (101810833): vacuolar protein sorting 72 homolog [K11664]
101805850: histone H2A.Z [K11251]
101806917: histone H2A-beta, sperm [K11251]
101808317: histone H2A-IV [K11251]
101808819: histone H2A.V [K11251]
101811124: histone H2A type 2-C [K11251]
101812422: histone H2A type 2-C [K11251]
101812619: histone H2A-IV [K11251]
101813370: histone H2A type 2-B [K11251]
101813401: histone H2A-IV [K11251]
101815406: core histone macro-H2A.2 [K11251]
101816390: core histone macro-H2A.1 [K11251]
101819072: histone H2A, sperm-like [K11251]
101820119: histone H2A-like [K11251]
107603318: histone H2A [K11251]
ACTR6 (101818572): ARP6 actin-related protein 6 homolog [K11662]
EP400 (101808098): E1A binding protein p400 [K11320; EC 5.6.2.-]
TRRAP (101811728): transformation/transcription domain associated protein [K08874]
MORF4L1 (101821542): mortality factor 4 like 1 [K11339]
MRGBP (101816533): MRG domain binding protein [K11343]
BRD8 (101819897): bromodomain containing 8 [K11321]
ING3 (101820114): inhibitor of growth family member 3 [K11319]
EPC1 (101815576): enhancer of polycomb homolog 1 [K11322]
EPC2 (101822133): enhancer of polycomb homolog 2 [K11322]
MEAF6 (101808179): MYST/Esa1 associated factor 6 [K11344]
